Methionine biosynthesis in Parasaccharibacter apium G7 7 3c

Genome GCF_002079945.1 (Alphaproteobacteria); 6 of 10 orthologous groups present.

- ThrA, Homoserine dehydrogenase (COG0460; EC 1.1.1.3): B6V90_RS01560 (WP_081562522.1, 444 aa)
- MetC, Cystathionine gamma-synthase (COG0626; EC 2.5.1.48): B6V90_RS01400 (WP_043561774.1, 427 aa), B6V90_RS05265 (WP_043560889.1, 403 aa), B6V90_RS06705 (WP_081563078.1, 408 aa)
- MET2, Homoserine O-acetyltransferase (COG2021; EC 2.3.1.31): B6V90_RS08780 (WP_081563276.1, 387 aa)
- MET17, O-acetylhomoserine sulfhydrylase (COG2873; EC 2.5.1.49): B6V90_RS00205 (WP_081562399.1, 429 aa)
- MetE, Methionine synthase II (cobalamin-independent) (COG0620; EC 2.1.1.14): B6V90_RS04050 (WP_081562835.1, 776 aa)
- MetK, S-adenosylmethionine synthetase (COG0192; EC 2.5.1.6): B6V90_RS01180 (WP_081562489.1, 394 aa)
Not found in this genome: MetA (COG1897), MetH1 (COG0646), MetH2 (COG1410), MetK2 (COG1812)
